Other glycan degradation - Trypanosoma brucei brucei
KEGG pathway tbr00511
Organism: Trypanosoma brucei brucei (Eukaryotes > Protists > Euglenozoa > Kinetoplasts)
Derived from the reference map by orthology, which does not show that the pathway is active here.
Class: Metabolism > Glycan biosynthesis and metabolism

Genes
Tb10.70.5100: lysosomal alpha-mannosidase precursor, putative [K12311; EC 3.2.1.24]

Related pathways
N-Glycan biosynthesis
